Isopentenyl diphosphate biosynthesis via mevalonate pathway in Salarias fasciatus

Class: Isoprenoid biosynthesis. Proteins placed by automatic annotation (unreviewed entries).

Sub-pathway: isopentenyl diphosphate from (R)-mevalonate
Step 2 of 3: phosphomevalonate kinase (EC 2.7.4.2). Genes: pmvk (A0A672FC77)
  (R)-5-phosphomevalonate + ATP = (R)-5-diphosphomevalonate + ADP [RHEA:16341]

Not placed at a step:
Other members. Genes: mvk (A0A672JGY4)
